Mycolic acid biosynthesis - Sphingomonas donggukensis
KEGG pathway sdon00074
Organism: Sphingomonas donggukensis (Prokaryotes > Bacteria > Alphaproteobacteria > Sphingomonas)
The steps and any description are KEGG's general ones. This genome's genes are matched to them by orthology.
Class: Metabolism > Lipid metabolism

[Reactions]
  Malonyl-CoA + Acyl-carrier protein => Malonyl-[acyl-carrier protein]. Malonyl-CoA + Acyl-carrier protein <=> CoA + Malonyl-[acyl-carrier protein] (R01626, EC 2.3.1.39). Catalysed by [acyl-carrier-protein] S-malonyltransferase: fabD (M9980_04220).
  Apo-[acyl-carrier protein] => Acyl-carrier protein. CoA + Apo-[acyl-carrier protein] <=> Adenosine 3',5'-bisphosphate + Acyl-carrier protein (R01625, EC 2.7.8.7). Catalysed by holo-[acyl-carrier protein] synthase: acpS (M9980_10410).

[Other genes on the map]
  M9980_04240: acyl carrier protein [K02078]
  M9980_06720: acyl carrier protein [K02078]
